One subsystem of AGORA2 Trabulsiella guamensis ATCC 49490, a genome-scale metabolic model of Trabulsiella guamensis ATCC 49490, version 2.01: 8 reactions and 10 genes.

1. Lysine biosynthesis AAA pathway 2/AcetylCoA to Lysine
   N2-Acetyl-L-aminoadipyl-delta-phosphate + NADPH => N2-Acetyl-L-aminoadipate semialdehyde + NADP+ + phosphate  (cytosol)
   Genes: g.244739.CDS.3807 or g.244739.CDS.2860

2. L-2-Amino-6-oxopimelate conversion to 2,3,4,5-Tetrahydrodipicolinate (spontaneous)
   L-2-Amino-6-oxopimelate => H2O + H+ + 2,3,4,5-Tetrahydrodipicolinate  (cytosol)

3. tetrahydrodipicolinate succinylase, EC 2.3.1.117
   H2O + Succinyl-CoA + 2,3,4,5-Tetrahydrodipicolinate => CoA + N-Succinyl-2-L-amino-6-oxoheptanedioate  (cytosol)
   Genes: g.244739.CDS.1593 or g.244739.CDS.1593

4. succinyldiaminopimelate transaminase, EC 2.6.1.17
   2-Oxoglutarate + N-Succinyl-LL-2,6-diaminoheptanedioate <=> L-glutamate + N-Succinyl-2-L-amino-6-oxoheptanedioate  (cytosol)
   Genes: g.244739.CDS.3558

5. succinyl-diaminopimelate desuccinylase, EC 3.5.1.18
   H2O + N-Succinyl-LL-2,6-diaminoheptanedioate => LL-2,6-Diaminoheptanedioate + Succinate  (cytosol)
   Genes: g.244739.CDS.2028

6. diaminopimelate epimerase, EC 5.1.1.7
   LL-2,6-Diaminoheptanedioate <=> meso-2,6-Diaminoheptanedioate  (cytosol)
   Genes: g.244739.CDS.3571

7. diaminopimelate decarboxylase, EC 4.1.1.20
   meso-2,6-Diaminoheptanedioate + H+ => CO2 + L-lysine  (cytosol)
   Genes: g.244739.CDS.2498

8. lysine decarboxylase, EC 4.1.1.18
   H+ + L-lysine => 1,5-Diaminopentane + CO2  (cytosol)
   Genes: g.244739.CDS.2534 or g.244739.CDS.2932 or g.244739.CDS.1703

Subsystem: Lysine metabolism